RNA processing > RNA modification > mRNA methylation > adenosine N6-methylation > adenosine N6-methyltransferase complex > component MTA
Marchantia polymorpha, MapMan bin assignment (MapMan store resource 538)

Identifier: 16.2.5.1.1.1
Parent bin: RNA processing > RNA modification > mRNA methylation > adenosine N6-methylation > adenosine N6-methyltransferase complex

Genes assigned to this bin (1):
- mapoly0036s0127
